Organism: Arabidopsis halleri

Inferred computationally, by protein orthology, from the curated rice pathway; names of forms and residue numbers follow that pathway's proteins.

Steps, following the curated links (steps without a link are placed after those that make their inputs):

Step 1. UDP-glucose 4-epimerase
Inputs: UDP-Gal
Outputs: UDP-Glc
Compartment: cytosol
Catalysed by: UDP-glucose 4-epimerase, UDP-glucose 4-epimerase activity (EC 5.1.3.2)
Where:
  UDP-Gal = UDP-alpha-D-galactose(2-)
  UDP-Glc = UDP-alpha-D-glucose(2-)
  UDP-glucose 4-epimerase = any of Homologues of UDP-glucose 4-epimerase (LOC_OS09G35800.1), Homologues of NAD dependent epimerase/dehydratase family protein (LOC_OS09G15420.1)
  Homologues of UDP-glucose 4-epimerase (LOC_OS09G35800.1) = any of g04791, g18700
  Homologues of NAD dependent epimerase/dehydratase family protein (LOC_OS09G15420.1) = any of g27777, g10435, g26974
Followed by: step 2

Step 2. Sucrose synthase
Inputs: Fru + UDP-Glc
Outputs: Suc + UDP
Compartment: cytosol
Catalysed by: sucrose synthase, sucrose synthase activity (EC 2.4.1.13)
Where:
  Fru = D-fructose
  Suc = sucrose
  sucrose synthase = any of Homologues of sucrose synthase (LOC_OS07G42490.1), Homologues of sucrose synthase (LOC_OS04G24430.1), g09121
  Homologues of sucrose synthase (LOC_OS07G42490.1) = any of g12037, g27322
  Homologues of sucrose synthase (LOC_OS04G24430.1) = any of g04088, g26621

Step 3. Galactokinase
Inputs: ATP + Gal
Outputs: Gal1P + ADP
Compartment: cytosol
Catalysed by: g06464, galactokinase activity (EC 2.7.1.6)
Where:
  Gal = aldehydo-D-galactose
  Gal1P = alpha-D-galactose 1-phosphate

Members (11): g04088, g04791, g06464, g09121, g10435, g12037, g18700, g26621, g26974, g27322, g27777

These steps make up the pathway: Galactose degradation II
Plant Reactome R-AHA-1119452; GO: beta-D-galactose catabolic process via UDP-galactose, Leloir pathway (GO:0033499)

Parent pathway: Carbohydrate metabolism